biotin biosynthesis from 8-amino-7-oxononanoate I

Organism: Sphagnum fallax
Source: SfallaxCyc enzyme list, placed on PMN pathways by enzyme name (computationally predicted pathway/genome database)

Identifier: PWY0-1507
Synonyms: biotin biosynthesis from 7-keto-8-aminopelargonate
Pathway class: Biotin Biosynthesis
Linked pathways: (8S)-8-amino-7-oxononanoate -> 8-amino-7-oxononanoate biosynthesis I; (8S)-8-amino-7-oxononanoate -> 8-amino-7-oxononanoate biosynthesis I
Evidence in the reference record: experimental

Summary (from the reference record of this pathway):
General information: biotin is a water soluble, heterocyclic cofactor for a small number of enzymes that facilitate the transfer of CO2 during carboxylation, decarboxylation and transcarboxylation reactions involved in fatty acid and carbohydrate metabolism [PMID 11706201, 15012185]. The biotin-requiring enzymes identified so far (including acetyl-CoA carboxylase, CPLX-6021, propionyl-CoA carboxylase, and pyruvate carboxylase) play essential roles in cell metabolism [PMID 8676868]. Biotin may also have functions in metabolism other than its mere catalytic role as an enzyme cofactor. It has been shown that biotin also carries out non-catalytic functions in the expression of methylcrotonyl-CoA carboxylase in Arabidopsis biotin-auxotroph mutants, by modulating and regulating gene expression [PMID 12644697]. Biotin biosynthesis is found in plants, bacteria (see BIOTIN-SYNTHESIS-PWY) and certain fungi. Although animals and most fungi cannot synthesize their own biotin, a daily intake is required for normal growth and development [PMID 11322938]. The biotin biosynthetic pathway has been explored in detail in bacteria (BIOTIN-SYNTHESIS-PWY). The ongoing success in sequencing whole genomes from other organisms has provided evidence that the general steps in bacterial biotin synthesis are conserved in plants [PMID 11322938]. About this pathway: The biotin pathway has been investigated using biotin-auxotroph mutants of bacteria and Arabidopsis thaliana. In Arabidopsis it could be shown that two enzymes correspond to certain mutations bio1 which has been shown to encode the biotin biosynthetic enzyme 7, 8-diaminopelargonic acid aminotransferase [PMID 8676868] and bio2 which encodes for the biotin synthase [PMID 8680961]. Biotin synthase is regarded as a key enzyme of the pathway. Despite of extensive studies the catalytic mechanism of this last step remains enigmatic and all the components involved in the reaction are not known yet. The reaction involves the insertion of a sulfur atom between the C 6 and C 9 of the imidazolidone ring of dethiobiotin and requires S-adenosyl-methionine (AdoMet) and a physiological reduction system to assemble the thiophene ring of biotin [PMID 0009501126]. During the reaction a radical species is generated by the reductive cleavage of AdoMet to introduce sulfur into dethiobiotin [PMID 11322938, 12714594]. The source of the sulfur in plants is not yet established but it has been proposed that biotin synthase itself may act as immediate sulfur donor hence proposing that biotin synthase is a reactant as well as a catalyst [PMID 9920791]. However, the biotin synthase activity could be clearly demonstrated in Arabidopsis utilizing the synthase and accessory proteins from E. coli [PMID 11706201]. It has been shown that mitochondrial components are necessary for the function of the enzyme, acting similar to the flavodoxin reduction system found in E. coli. The mitochondrial components identified were adrenodoxin, adrenodoxin reductase and cystein desulfurase (Nfs1) which proved to be essential for the plant biotin synthase reaction and accommodates the cellular location of the enzyme [PMID 12714594]. While the plant pathway is very similar to the bacterial one, a stable intermediate (9-mercaptodethiobiotin) was identified from cell cultures of lavender which differs from the pathway found in bacterial cells [PMID 8223585]. This compound is involved in the last step in biotin biosynthesis. The reaction, catalyzed by biotin synthase, is very complex and not yet fully understood. Furthermore, biotin synthase is the only enzyme of the pathway which has been investigated in plants on the molecular level [PMID 8680961, 9428635, 11706201, 12714594]. The enzyme catalyzing the first committed step of the biotin biosynthesis, i.e. 8-amino-7-oxononanoate synthase (AtbioF) is localised in the cytosol and not in the mitochondrium as is the last enzyme of the pathway biotin synthase. That strongly indicates that this pathway is compartimentalized which is also in contrast to the bacterial variant [PMID 16299174]. This complex spatial organization of biotin metabolism is comparable to the tetrahydrofolate biosynthesis (tetrahydrofolate biosynthesis II), another vitamin synthesized only by plants and microorganisms.

Steps:
1. S-adenosyl-L-methionine + (8S)-8-amino-7-oxononanoate <=> S-adenosyl-4-methylsulfanyl-2-oxobutanoate + (7R,8S)-diaminononanoate (EC 2.6.1.62; DAPASYN-RXN)
   enzyme: 7,8-diaminopelargonic acid synthase, encoded by Sphfalx10G083100
2. (7R,8S)-diaminononanoate + CO2 + ATP => dethiobiotin + phosphate + ADP + 3 H+ (EC 6.3.3.3; DETHIOBIOTIN-SYN-RXN)
   enzyme: dethiobiotin synthetase, encoded by Sphfalx10G083100
3. 2 S-adenosyl-L-methionine + a sulfurated [sulfur carrier] + dethiobiotin + 2 reduced [2Fe-2S] ferredoxin => an unsulfurated [sulfur carrier] + biotin + 2 5'-deoxyadenosine + 2 L-methionine + 2 oxidized [2Fe-2S] ferredoxin (EC 2.8.1.6; 2.8.1.6-RXN)
   enzyme: biotin synthase, encoded by Sphfalx13G043500, Sphfalx01G051600, Sphfalx06G124400, Sphfalx16G004900, Sphfalx02G144000, Sphfalx17G056900

Genes (7): Sphfalx10G083100, Sphfalx13G043500, Sphfalx01G051600, Sphfalx06G124400, Sphfalx16G004900, Sphfalx02G144000, Sphfalx17G056900
